# Photosynthesis > photophosphorylation > photosystem II > photosynthetic acclimation > regulatory phosphorylation > protein kinase (STN7)

Organism: Helianthus annuus
Source: MapMan bin assignment (PLAZA 5.0)

Genes assigned to this bin (1):
- HanXRQChr12g0364801

Identifier: 1.1.1.5.1.1
Parent bin: Photosynthesis > photophosphorylation > photosystem II > photosynthetic acclimation > regulatory phosphorylation
